A KEGG organism pathway
Organism: Lacinutrix neustonica (Prokaryotes > Bacteria > Bacteroidota > Lacinutrix)
Genes are placed on KEGG's reference pathway by orthology. The organism may not use every step.

Genes:
  mutS (N7U66_09540): DNA mismatch repair protein MutS [K03555]
  ssb (N7U66_03240): single-stranded DNA-binding protein [K03111]
  ssb (N7U66_13810): single-stranded DNA-binding protein [K03111]
  ssb (N7U66_16710): single-stranded DNA-binding protein [K03111]
  dnaE (N7U66_01585): DNA polymerase III subunit alpha [K02337; EC 2.7.7.7]
  dnaN (N7U66_00110): DNA polymerase III subunit beta [K02338; EC 2.7.7.7]
  dnaX (N7U66_04195): DNA polymerase III subunit gamma/tau [K02343; EC 2.7.7.7]
  holA (N7U66_20890): DNA polymerase III subunit delta [K02340; EC 2.7.7.7]
  N7U66_00665: exonuclease domain-containing protein [K02342; EC 2.7.7.7]
  N7U66_08405: 3'-5' exonuclease [K02342; EC 2.7.7.7]

This pathway is Mismatch repair - Lacinutrix neustonica.
KEGG pathway lnu03430
Class: Genetic Information Processing > Replication and repair
